A KEGG organism pathway
Organism: Burkholderia gladioli ATCC 10248 (Prokaryotes > Bacteria > Betaproteobacteria > Burkholderia)
Genes are placed on KEGG's reference pathway by orthology. The organism may not use every step.

Reactions
* (3S,6R)-6-Isopropenyl-3-methyl-2-oxo-oxepanone => (5R)-6-Hydroxy-5-isopropenyl-2-methylhexanoate. (3S,6R)-6-Isopropenyl-3-methyl-2-oxo-oxepanone + H2O <=> (5R)-6-Hydroxy-5-isopropenyl-2-methylhexanoate (R06391, EC 3.1.1.83). Catalysed by epsilon-lactone hydrolase: BM43_949.
* (4R,7R)-4-Isopropenyl-7-methyl-2-oxo-oxepanone => (3R)-6-Hydroxy-3-isopropenyl-heptanoate. (4R,7R)-4-Isopropenyl-7-methyl-2-oxo-oxepanone + H2O <=> (3R)-6-Hydroxy-3-isopropenyl-heptanoate (R06390, EC 3.1.1.83). Catalysed by epsilon-lactone hydrolase: BM43_949.
* Perillyl aldehyde => Perillic acid. Perillyl aldehyde + H2O + NAD+ <=> Perillic acid + NADH + H+ (R06366, EC 1.2.1.3). Catalysed by aldehyde dehydrogenase (NAD+): BM43_2944, BM43_4017, BM43_4646, BM43_614, BM43_4438, BM43_6264.
* (3S,6S)-6-Isopropenyl-3-methyl-2-oxo-oxepanone => (5S)-6-Hydroxy-5-isopropenyl-2-methylhexanoate. (3S,6S)-6-Isopropenyl-3-methyl-2-oxo-oxepanone + H2O <=> (5S)-6-Hydroxy-5-isopropenyl-2-methylhexanoate (R06393, EC 3.1.1.83). Catalysed by epsilon-lactone hydrolase: BM43_949.
* (4S,7R)-4-Isopropenyl-7-methyl-2-oxo-oxepanone => (3S)-6-Hydroxy-3-isopropenyl-heptanoate. (4S,7R)-4-Isopropenyl-7-methyl-2-oxo-oxepanone + H2O <=> (3S)-6-Hydroxy-3-isopropenyl-heptanoate (R06392, EC 3.1.1.83). Catalysed by epsilon-lactone hydrolase: BM43_949.

The pathway described above: Limonene and pinene degradation - Burkholderia gladioli ATCC 10248
KEGG pathway bgo00903
Class: Metabolism > Metabolism of terpenoids and polyketides
